Organism: Brucella tritici. Proteins placed by automatic annotation (unreviewed entries).

Sub-pathway: chorismate from D-erythrose 4-phosphate and phosphoenolpyruvate
Step 2 of 7: 3-dehydroquinate synthase (EC 4.2.3.4). Genes: aroB (F9K91_12415, A0A6N6QLH0)
  7-phospho-2-dehydro-3-deoxy-D-arabino-heptonate = 3-dehydroquinate + phosphate [RHEA:21968]
Step 3 of 7: 3-dehydroquinate dehydratase (EC 4.2.1.10). Genes: aroQ (F9K91_07010, A0A6L3YVX6)
  3-dehydroquinate = 3-dehydroshikimate + H2O [RHEA:21096]
Step 4 of 7: shikimate dehydrogenase (NADP(+)) (EC 1.1.1.25). Genes: aroE (F9K91_12625, A0A833CLP7)
  shikimate + NADP(+) = 3-dehydroshikimate + NADPH + H(+) [RHEA:17737]
Step 5 of 7: shikimate kinase (EC 2.7.1.71). Genes: aroK (F9K91_12420, A0A6L3YX65)
  shikimate + ATP = 3-phosphoshikimate + ADP + H(+) [RHEA:13121]
Step 6 of 7: 3-phosphoshikimate 1-carboxyvinyltransferase (EC 2.5.1.19). Genes: aroA (F9K91_06335, A0A833CPS0)
  3-phosphoshikimate + phosphoenolpyruvate = 5-O-(1-carboxyvinyl)-3-phosphoshikimate + phosphate [RHEA:21256]
Step 7 of 7: chorismate synthase (EC 4.2.3.5). Genes: aroC (F9K91_03340, A0A833CR92)
  5-O-(1-carboxyvinyl)-3-phosphoshikimate = chorismate + phosphate [RHEA:21020]

Pathway: chorismate biosynthesis (metabolic intermediate biosynthesis) in Brucella tritici.
